DTTP biosynthesis in Poecilia mexicana

Class: Pyrimidine metabolism. Proteins placed by automatic annotation (unreviewed entries).

Member: thymidylate synthase (EC 2.1.1.45). Genes: ENSPMEG00000021800.1 (A0A3B3Z127)
  dUMP + (6R)-5,10-methylene-5,6,7,8-tetrahydrofolate = 7,8-dihydrofolate + dTMP [RHEA:12104]
